Beta-ketoadipate pathway in Pseudomonas oryzae

Class: Aromatic compound metabolism. Proteins placed by automatic annotation (unreviewed entries).

Sub-pathway: 5-oxo-4,5-dihydro-2-furylacetate from catechol
Step 1 of 3: catechol 1,2-dioxygenase (EC 1.13.11.1). Genes: SAMN05216221_1675 (A0A1H1RN80)
  catechol + O2 = cis,cis-muconate + 2 H(+) [RHEA:23852]
Step 3 of 3: muconolactone Delta-isomerase (EC 5.3.3.4). Genes: SAMN05216221_1676 (A0A1H1RP14)
  (S)-muconolactone = (4,5-dihydro-5-oxofuran-2-yl)-acetate [RHEA:12348]

Sub-pathway: acetyl-CoA and succinyl-CoA from 3-oxoadipate
Step 1 of 2: 3-oxoadipate CoA-transferase (EC 2.8.3.6). Genes: SAMN05216221_0995 (A0A1H1P642), SAMN05216221_1070 (A0A1H1PFI2), SAMN05216221_1069 (A0A1H1PFS0), SAMN05216221_1229 (A0A1H1Q294), SAMN05216221_1230 (A0A1H1Q3N9), SAMN05216221_1671 (A0A1H1RN09), SAMN05216221_1672 (A0A1H1RN51), SAMN05216221_3912 (A0A1H1YSH1), SAMN05216221_3913 (A0A1H1YTA9)
  3-oxoadipate + succinyl-CoA = 3-oxoadipyl-CoA + succinate [RHEA:12048]
